# Citrate cycle (TCA cycle) - Niallia circulans
KEGG pathway bcir00020
Organism: Niallia circulans (Prokaryotes > Bacteria > Bacilli > Niallia)
Derived from the reference map by orthology, which does not show that the pathway is active here.
Class: Metabolism > Carbohydrate metabolism

[Citrate cycle (TCA cycle, Krebs cycle) (module M00009, complete in this genome)]
1) Acetyl-CoA + Oxaloacetate <=> Citrate. Citrate + CoA <=> Acetyl-CoA + H2O + Oxaloacetate (R00351, EC 2.3.3.1). Catalysed by citrate synthase: C2I06_11415.
2) Citrate <=> Isocitrate. Citrate <=> cis-Aconitate + H2O (R01325, EC 4.2.1.3). Catalysed by aconitate hydratase: acnA (C2I06_05655). Then: Isocitrate <=> cis-Aconitate + H2O (R01900, EC 4.2.1.3). Catalysed by aconitate hydratase: acnA. Alternatively: Citrate <=> Isocitrate (R01324, EC 4.2.1.3). Catalysed by aconitate hydratase: acnA.
3) Isocitrate => 2-Oxoglutarate. Isocitrate + NADP+ <=> Oxalosuccinate + NADPH + H+ (R01899, EC 1.1.1.42). Catalysed by isocitrate dehydrogenase: C2I06_11410. Then: Oxalosuccinate <=> 2-Oxoglutarate + CO2 (R00268, EC 1.1.1.42). Catalysed by isocitrate dehydrogenase: C2I06_11410. Alternatively: Isocitrate + NADP+ <=> 2-Oxoglutarate + CO2 + NADPH + H+ (R00267, EC 1.1.1.42). Catalysed by isocitrate dehydrogenase: C2I06_11410.
4) 2-Oxoglutarate + Enzyme N6-(lipoyl)lysine => [Dihydrolipoyllysine-residue succinyltransferase] S-succinyldihydrolipoyllysine. 2-Oxoglutarate + Thiamin diphosphate <=> 3-Carboxy-1-hydroxypropyl-ThPP + CO2 (R00621, EC 1.2.4.2). Catalysed by 2-oxoglutarate dehydrogenase E1 component: C2I06_05835. Then: 3-Carboxy-1-hydroxypropyl-ThPP + Enzyme N6-(lipoyl)lysine <=> [Dihydrolipoyllysine-residue succinyltransferase] S-succinyldihydrolipoyllysine + Thiamin diphosphate (R03316, EC 1.2.4.2). Catalysed by 2-oxoglutarate dehydrogenase E1 component: C2I06_05835. Alternatively: 2-Oxoglutarate + Enzyme N6-(lipoyl)lysine <=> [Dihydrolipoyllysine-residue succinyltransferase] S-succinyldihydrolipoyllysine + CO2 (R01700, EC 1.2.4.2). Catalysed by 2-oxoglutarate dehydrogenase E1 component: C2I06_05835.
5) [Dihydrolipoyllysine-residue succinyltransferase] S-succinyldihydrolipoyllysine <=> Succinyl-CoA + Enzyme N6-(dihydrolipoyl)lysine. Succinyl-CoA + Enzyme N6-(dihydrolipoyl)lysine <=> CoA + [Dihydrolipoyllysine-residue succinyltransferase] S-succinyldihydrolipoyllysine (R02570, EC 2.3.1.61). Catalysed by 2-oxoglutarate dehydrogenase E2 component (dihydrolipoamide succinyltransferase): C2I06_05840.
6) Enzyme N6-(dihydrolipoyl)lysine <=> Enzyme N6-(lipoyl)lysine. Enzyme N6-(dihydrolipoyl)lysine + NAD+ <=> Enzyme N6-(lipoyl)lysine + NADH + H+ (R07618, EC 1.8.1.4). Catalysed by dihydrolipoyl dehydrogenase: lpdA (C2I06_04935), lpdA (C2I06_09015), lpdA (C2I06_02730).
7) Succinyl-CoA <=> Succinate. ATP + Succinate + CoA <=> ADP + Orthophosphate + Succinyl-CoA (R00405, EC 6.2.1.5). Catalysed by succinyl-CoA synthetase alpha subunit: C2I06_03425; succinyl-CoA synthetase beta subunit: C2I06_03420.
8) Succinate <=> Fumarate. Quinone + Succinate <=> Hydroquinone + Fumarate (R02164, EC 1.3.5.1). Catalysed by succinate dehydrogenase flavoprotein subunit: C2I06_11175; succinate dehydrogenase iron-sulfur subunit: C2I06_11170; succinate dehydrogenase cytochrome b subunit: C2I06_11180.
9) Fumarate <=> (S)-Malate. (S)-Malate <=> Fumarate + H2O (R01082, EC 4.2.1.2). Catalysed by fumarate hydratase, class I: C2I06_22445.
10) (S)-Malate => Oxaloacetate. (S)-Malate + Quinone <=> Oxaloacetate + Hydroquinone (R00361, EC 1.1.5.4). Catalysed by malate dehydrogenase (quinone): C2I06_17975.

[Pyruvate oxidation, pyruvate => acetyl-CoA (module M00307, complete in this genome)]
1) Pyruvate + Thiamin diphosphate => 2-(alpha-Hydroxyethyl)thiamine diphosphate. Pyruvate + Thiamin diphosphate <=> 2-(alpha-Hydroxyethyl)thiamine diphosphate + CO2 (R00014, EC 1.2.4.1). Catalysed by pyruvate dehydrogenase E1 component subunit alpha: pdhA (C2I06_02715); pyruvate dehydrogenase E1 component subunit beta: C2I06_02720.
2) 2-(alpha-Hydroxyethyl)thiamine diphosphate + Enzyme N6-(lipoyl)lysine <=> [Dihydrolipoyllysine-residue acetyltransferase] S-acetyldihydrolipoyllysine + Thiamin diphosphate (R03270, EC 1.2.4.1). Catalysed by pyruvate dehydrogenase E1 component subunit alpha: pdhA; pyruvate dehydrogenase E1 component subunit beta: C2I06_02720.
3) [Dihydrolipoyllysine-residue acetyltransferase] S-acetyldihydrolipoyllysine <=> Acetyl-CoA + Enzyme N6-(dihydrolipoyl)lysine. Acetyl-CoA + Enzyme N6-(dihydrolipoyl)lysine <=> CoA + [Dihydrolipoyllysine-residue acetyltransferase] S-acetyldihydrolipoyllysine (R02569, EC 2.3.1.12). Catalysed by pyruvate dehydrogenase E2 component (dihydrolipoyllysine-residue acetyltransferase): C2I06_04930, C2I06_02725.
* Alternative to steps 1-3: Pyruvate => Acetyl-CoA. Pyruvate + CoA + NAD+ <=> Acetyl-CoA + CO2 + NADH + H+ (R00209, EC 1.2.1.104). Catalysed by pyruvate dehydrogenase E1 component subunit alpha: pdhA; pyruvate dehydrogenase E1 component subunit beta: C2I06_02720; dihydrolipoyl dehydrogenase: lpdA; pyruvate dehydrogenase E2 component (dihydrolipoyllysine-residue acetyltransferase): C2I06_04930, C2I06_02725.
4) Enzyme N6-(dihydrolipoyl)lysine <=> Enzyme N6-(lipoyl)lysine. Reaction R07618 (lpdA), as in step 6 of module M00009.

[Modules complete in this genome]
* Citrate cycle, first carbon oxidation, oxaloacetate => 2-oxoglutarate (M00010)
* Citrate cycle, second carbon oxidation, 2-oxoglutarate => oxaloacetate (M00011)
* Citrate cycle (TCA cycle, Krebs cycle) (M00009)
* Pyruvate oxidation, pyruvate => acetyl-CoA (M00307)
